Murein Biosynthesis in Parageobacillus thermoglucosidasius DSM 2542
Subsystem of EMBL GEMs Parageobacillus thermoglucosidasius DSM 2542, a genome-scale metabolic model of Parageobacillus thermoglucosidasius DSM 2542. It holds 3 reactions and 3 genes.
The model file names no subsystems; reactions are grouped by the subsystem or pathway that their identifiers have in BiGG, VMH, KEGG or MetaCyc, so a group may be only a fragment of its pathway.

1. Murein polymerizing transglycosylase (MPTG)
   2 Undecaprenyl-diphospho-N-acetylmuramoyl-(N-acetylglucosamine)-L-ala-D-glu-meso-2,6-diaminopimeloyl-D-ala-D-ala [cytosol] → 2 H+ [cytosol] + 2 Undecaprenyl diphosphate [cytosol] + Two linked disacharide pentapeptide murein units (uncrosslinked, middle of chain) [periplasm]
   Genes: BCV53_RS08590 or BCV53_RS03555

2. Murein crosslinking transpeptidase 1B:(A2pm->A2pm) (periplasm) (MCTP1Bpp)
   Two linked disacharide pentapeptide murein units (uncrosslinked, middle of chain) → D-Alanyl-D-alanine + Two disacharide linked murein units, pentapeptide corsslinked tripeptide (A2pm->A2pm) (middle of chain)  (periplasm)
   Genes: BCV53_RS16800

3. Murein L,D-carboxypeptidase (murein5px3p) (periplasm) (MLDCP3App), EC 3.4.17.13
   H2O + Two disacharide linked murein units, pentapeptide corsslinked tripeptide (A2pm->A2pm) (middle of chain) → D-Alanyl-D-alanine + Two disacharide linked murein units, tripeptide crosslinked tripeptide (A2pm->A2pm) (middle of chain)  (periplasm)